Membrane Lipid Metabolism in Mycobacterium salmoniphilum D16Q15
Subsystem of EMBL GEMs Mycobacterium salmoniphilum D16Q15, a genome-scale metabolic model of Mycobacterium salmoniphilum D16Q15. It holds 49 reactions and 27 genes.
The model file names no subsystems; reactions are grouped by the subsystem or pathway that their identifiers have in BiGG, VMH, KEGG or MetaCyc, so a group may be only a fragment of its pathway.

1. Acyl-CoA dehydrogenase (butanoyl-CoA), EC 1.3.99.3
   Butanoyl-CoA + FAD ⇌ Crotonoyl-CoA + FADH2  (cytosol)
   Genes: WP_078323188.1 or DSM43276_RS16555 or WP_078325107.1 or WP_078325962.1 or WP_078326671.1 or WP_078327202.1

2. 3-hydroxyacyl-CoA dehydratase (3-hydroxybutanoyl-CoA), EC 4.2.1.55
   (S)-3-Hydroxybutanoyl-CoA ⇌ Crotonoyl-CoA + H2O  (cytosol)
   Genes: DSM43276_RS20035 or WP_078323911.1 or WP_078324139.1 or WP_078324338.1 or DSM43276_RS03475 or WP_078325104.1 or WP_078325352.1 or WP_078326756.1 or WP_078327052.1

3. Acyl-CoA dehydrogenase (hexanoyl-CoA), EC 1.3.99.3
   FAD + Hexanoyl-CoA (n-C6:0CoA) ⇌ FADH2 + Trans-Hex-2-enoyl-CoA  (cytosol)
   Genes: WP_078323188.1 or DSM43276_RS16555 or WP_078325107.1 or WP_078325962.1 or WP_078326671.1 or WP_078327202.1

4. 3-hydroxyacyl-CoA dehydratase (3-hydroxyhexanoyl-CoA), EC 4.2.1.74
   (S)-3-Hydroxyhexanoyl-CoA ⇌ H2O + Trans-Hex-2-enoyl-CoA  (cytosol)
   Genes: DSM43276_RS20035 or WP_078323911.1 or WP_078324139.1 or WP_078324338.1 or DSM43276_RS03475 or WP_078325104.1 or WP_078325352.1 or WP_078326756.1 or WP_078327052.1

5. Acyl-CoA dehydrogenase (octanoyl-CoA), EC 1.3.99.3
   FAD + Octanoyl-CoA (n-C8:0CoA) ⇌ FADH2 + Trans-Oct-2-enoyl-CoA  (cytosol)
   Genes: WP_078323188.1 or DSM43276_RS16555 or WP_078325962.1 or WP_078326671.1 or WP_078327202.1

6. 3-hydroxyacyl-CoA dehydratase (3-hydroxyoctanoyl-CoA), EC 4.2.1.74
   (S)-3-Hydroxyoctanoyl-CoA ⇌ H2O + Trans-Oct-2-enoyl-CoA  (cytosol)
   Genes: DSM43276_RS20035 or WP_078323911.1 or WP_078324139.1 or WP_078324338.1 or DSM43276_RS03475 or WP_078325104.1 or WP_078325352.1 or WP_078326756.1 or WP_078327052.1

7. Acyl-CoA dehydrogenase (dodecanoyl-CoA), EC 1.3.99.3
   Dodecanoyl-CoA (n-C12:0CoA) + FAD → Trans-Dodec-2-enoyl-CoA + FADH2  (cytosol)
   Genes: WP_078323188.1 or DSM43276_RS16555 or WP_078325962.1 or WP_078326671.1 or WP_078327202.1

8. 3-hydroxyacyl-CoA dehydratase (3-hydroxydodecanoyl-CoA), EC 4.2.1.74
   (S)-3-Hydroxydodecanoyl-CoA ⇌ Trans-Dodec-2-enoyl-CoA + H2O  (cytosol)
   Genes: DSM43276_RS20035 or WP_078323911.1 or WP_078324139.1 or WP_078324338.1 or DSM43276_RS03475 or WP_078325104.1 or WP_078325352.1 or WP_078326756.1 or WP_078327052.1

9. Acyl-CoA dehydrogenase (tetradecanoyl-CoA), EC 1.3.99.3
   FAD + Tetradecanoyl-CoA (n-C14:0CoA) ⇌ FADH2 + Trans-Tetradec-2-enoyl-CoA  (cytosol)
   Genes: WP_078323188.1 or DSM43276_RS16555 or WP_078325962.1 or WP_078326671.1 or WP_078327202.1

10. 3-cis-2-trans-enoyl-CoA isomerase, EC 5.3.3.8
   Tetradecenoyl-CoA (n-C14:1CoA) ⇌ Trans-Tetradec-2-enoyl-CoA  (cytosol)
   Genes: DSM43276_RS20035 or WP_078323911.1 or WP_078324139.1 or DSM43276_RS03475 or WP_078325352.1 or WP_078327052.1

11. 3-hydroxyacyl-CoA dehydratase (3-hydroxytetradecanoyl-CoA), EC 4.2.1.74
   (S)-3-Hydroxytetradecanoyl-CoA ⇌ H2O + Trans-Tetradec-2-enoyl-CoA  (cytosol)
   Genes: DSM43276_RS20035 or WP_078323911.1 or WP_078324139.1 or WP_078324338.1 or DSM43276_RS03475 or WP_078325104.1 or WP_078325352.1 or WP_078326756.1 or WP_078327052.1

12. Acyl-CoA dehydrogenase (octadecanoyl-CoA)
   FAD + Stearoyl-CoA (n-C18:0CoA) ⇌ FADH2 + Trans-Octadec-2-enoyl-CoA  (cytosol)
   Genes: WP_078323188.1 or DSM43276_RS16555 or WP_078325962.1 or WP_078326671.1 or WP_078327202.1

13. 3-cis-2-trans-enoyl-CoA isomerase, EC 5.3.3.8
   Octadecenoyl-CoA (n-C18:1CoA) ⇌ Trans-Octadec-2-enoyl-CoA  (cytosol)
   Genes: DSM43276_RS20035 or WP_078323911.1 or WP_078324139.1 or DSM43276_RS03475 or WP_078325352.1 or WP_078327052.1

14. 3-hydroxyacyl-CoA dehydratase (3-hydroxyoctadecanoyl-CoA), EC 4.2.1.134
   (S)-3-Hydroxyoctadecanoyl-CoA ⇌ H2O + Trans-Octadec-2-enoyl-CoA  (cytosol)
   Genes: DSM43276_RS20035 or WP_078323911.1 or WP_078324139.1 or WP_078324338.1 or DSM43276_RS03475 or WP_078325352.1 or WP_078327052.1

15. 3-cis-2-trans-enoyl-CoA isomerase, EC 5.3.3.8
   Hexadecenoyl-CoA (n-C16:1CoA) ⇌ Trans-Hexadec-2-enoyl-CoA  (cytosol)
   Genes: DSM43276_RS20035 or WP_078323911.1 or WP_078324139.1 or DSM43276_RS03475 or WP_078325352.1 or WP_078327052.1

16. Acyl-CoA dehydrogenase (hexadecanoyl-CoA), EC 1.3.99.3
   FAD + Palmitoyl-CoA (n-C16:0CoA) ⇌ FADH2 + Trans-Hexadec-2-enoyl-CoA  (cytosol)
   Genes: WP_078323188.1 or DSM43276_RS16555 or WP_078325962.1 or WP_078326671.1 or WP_078327202.1

17. 3-hydroxyacyl-CoA dehydratase (3-hydroxyhexadecanoyl-CoA), EC 4.2.1.74
   (S)-3-Hydroxyhexadecanoyl-CoA ⇌ H2O + Trans-Hexadec-2-enoyl-CoA  (cytosol)
   Genes: DSM43276_RS20035 or WP_078323911.1 or WP_078324139.1 or WP_078324338.1 or DSM43276_RS03475 or WP_078325104.1 or WP_078325352.1 or WP_078326756.1 or WP_078327052.1

18. Acetyl-CoA C-acetyltransferase, EC 2.3.1.9
   2 Acetyl-CoA ⇌ Acetoacetyl-CoA + CoA  (cytosol)
   Genes: WP_078323836.1 or WP_078324380.1 or WP_078324678.1 or WP_078324995.1 or WP_078325111.1 or DSM43276_RS06635

19. 3-hydroxyacyl-CoA dehydrogenase (acetoacetyl-CoA), EC 1.1.1.35
   Acetoacetyl-CoA + H+ + NADH ⇌ (S)-3-Hydroxybutanoyl-CoA + NAD+  (cytosol)
   Genes: WP_078324338.1 or WP_078326756.1 or WP_078327154.1

20. 3-hydroxyacyl-CoA dehydrogenase (acetoacetyl-CoA), EC 1.1.1.35
   (S)-3-Hydroxybutanoyl-CoA + NAD+ → Acetoacetyl-CoA + H+ + NADH  (cytosol)
   Genes: WP_078324338.1 or DSM43276_RS01570

21. 3-ketoacyl-CoA thiolase, EC 2.3.1.9
   Acetoacetyl-CoA + CoA → 2 Acetyl-CoA  (cytosol)
   Genes: WP_078323836.1 or WP_078324995.1

22. Acetyl-CoA C-acyltransferase (butanoyl-CoA) (r), EC 2.3.1.9
   Acetyl-CoA + Butanoyl-CoA ⇌ 3-Oxohexanoyl-CoA + CoA  (cytosol)
   Genes: WP_078323836.1 or WP_078324995.1 or WP_078325111.1

23. 3-hydroxyacyl-CoA dehydrogenase (3-oxohexanoyl-CoA), EC 1.1.1.35
   3-Oxohexanoyl-CoA + H+ + NADH ⇌ (S)-3-Hydroxyhexanoyl-CoA + NAD+  (cytosol)
   Genes: WP_078324338.1 or WP_078326756.1 or WP_078327154.1

24. 3-hydroxyacyl-CoA dehydrogenase (3-oxohexanoyl-CoA), EC 1.1.1.35
   (S)-3-Hydroxyhexanoyl-CoA + NAD+ → 3-Oxohexanoyl-CoA + H+ + NADH  (cytosol)
   Genes: WP_078324338.1 or DSM43276_RS01570

25. Acetyl-CoA C-acyltransferase (hexanoyl-CoA) (r), EC 2.3.1.9
   Acetyl-CoA + Hexanoyl-CoA (n-C6:0CoA) ⇌ 3-Oxooctanoyl-CoA + CoA  (cytosol)
   Genes: WP_078323836.1 or WP_078324995.1 or WP_078325111.1

26. 3-hydroxyacyl-CoA dehydrogenase (3-oxooctanoyl-CoA), EC 1.1.1.35
   3-Oxooctanoyl-CoA + H+ + NADH ⇌ (S)-3-Hydroxyoctanoyl-CoA + NAD+  (cytosol)
   Genes: WP_078324338.1 or WP_078326756.1 or WP_078327154.1

27. 3-hydroxyacyl-CoA dehydrogenase (3-oxooctanoyl-CoA), EC 1.1.1.35
   (S)-3-Hydroxyoctanoyl-CoA + NAD+ → 3-Oxooctanoyl-CoA + H+ + NADH  (cytosol)
   Genes: WP_078324338.1 or DSM43276_RS01570

28. Acetyl-CoA C-acyltransferase (octanoyl-CoA) (r), EC 2.3.1.9
   Acetyl-CoA + Octanoyl-CoA (n-C8:0CoA) ⇌ 3-Oxodecanoyl-CoA + CoA  (cytosol)
   Genes: WP_078323836.1 or WP_078324995.1 or WP_078325111.1

29. 3-hydroxyacyl-CoA dehydrogenase (3-oxodecanoyl-CoA), EC 1.1.1.35
   3-Oxodecanoyl-CoA + H+ + NADH ⇌ (S)-3-Hydroxydecanoyl-CoA + NAD+  (cytosol)
   Genes: WP_078324338.1 or WP_078326756.1 or WP_078327154.1

30. 3-hydroxyacyl-CoA dehydratase (3-hydroxydecanoyl-CoA), EC 4.2.1.74
   (S)-3-Hydroxydecanoyl-CoA ⇌ Trans-Dec-2-enoyl-CoA + H2O  (cytosol)
   Genes: DSM43276_RS20035 or WP_078323911.1 or WP_078324139.1 or WP_078324338.1 or DSM43276_RS03475 or WP_078325104.1 or WP_078325352.1 or WP_078326756.1 or WP_078327052.1

31. Acyl-CoA dehydrogenase (decanoyl-CoA), EC 1.3.99.3
   Decanoyl-CoA (n-C10:0CoA) + FAD ⇌ Trans-Dec-2-enoyl-CoA + FADH2  (cytosol)
   Genes: WP_078323188.1 or DSM43276_RS16555 or WP_078325962.1 or WP_078326671.1 or WP_078327202.1

32. 3-hydroxyacyl-CoA dehydrogenase (3-oxodecanoyl-CoA), EC 1.1.1.35
   (S)-3-Hydroxydecanoyl-CoA + NAD+ → 3-Oxodecanoyl-CoA + H+ + NADH  (cytosol)
   Genes: WP_078324338.1 or DSM43276_RS01570

33. Acetyl-CoA C-acyltransferase (dodecanoyl-CoA) (r), EC 2.3.1.9
   Acetyl-CoA + Dodecanoyl-CoA (n-C12:0CoA) ⇌ 3-Oxotetradecanoyl-CoA + CoA  (cytosol)
   Genes: WP_078323836.1 or WP_078324995.1 or WP_078325111.1

34. 3-hydroxyacyl-CoA dehydrogenase (3-oxotetradecanoyl-CoA), EC 1.1.1.35
   3-Oxotetradecanoyl-CoA + H+ + NADH ⇌ (S)-3-Hydroxytetradecanoyl-CoA + NAD+  (cytosol)
   Genes: WP_078324338.1 or WP_078326756.1 or WP_078327154.1

35. 3-hydroxyacyl-CoA dehydrogenase (3-oxotetradecanoyl-CoA), EC 1.1.1.35
   (S)-3-Hydroxytetradecanoyl-CoA + NAD+ → 3-Oxotetradecanoyl-CoA + H+ + NADH  (cytosol)
   Genes: WP_078324338.1 or DSM43276_RS01570

36. Acetyl-CoA C-acyltransferase (tetradecanoyl-CoA) (r), EC 2.3.1.9
   Acetyl-CoA + Tetradecanoyl-CoA (n-C14:0CoA) ⇌ 3-Oxohexadecanoyl-CoA + CoA  (cytosol)
   Genes: WP_078323836.1 or WP_078324995.1 or WP_078325111.1

37. 3-hydroxyacyl-CoA dehydrogenase (3-oxohexadecanoyl-CoA), EC 1.1.1.35
   3-Oxohexadecanoyl-CoA + H+ + NADH ⇌ (S)-3-Hydroxyhexadecanoyl-CoA + NAD+  (cytosol)
   Genes: WP_078324338.1 or WP_078326756.1 or WP_078327154.1

38. 3-hydroxyacyl-CoA dehydrogenase (3-oxohexadecanoyl-CoA), EC 1.1.1.35
   (S)-3-Hydroxyhexadecanoyl-CoA + NAD+ → 3-Oxohexadecanoyl-CoA + H+ + NADH  (cytosol)
   Genes: WP_078324338.1 or DSM43276_RS01570

39. Acetyl-CoA acyltransferase (hexadecanoyl-CoA), (r)
   3-Oxooctadecanoyl-CoA + CoA ⇌ Acetyl-CoA + Palmitoyl-CoA (n-C16:0CoA)  (cytosol)
   Genes: WP_078323836.1 or WP_078324995.1

40. Acetyl-CoA carboxylase, EC 6.4.1.2
   Acetyl-CoA + ATP + Bicarbonate → ADP + H+ + Malonyl-CoA + Phosphate  (cytosol)
   Genes: WP_078323726.1 and WP_078324102.1

41. Malonyl-CoA-ACP transacylase, EC 2.3.1.86
   Acyl carrier protein + Malonyl-CoA ⇌ CoA + Malonyl-[acyl-carrier protein]  (cytosol)
   Genes: WP_078327534.1

42. Fatty acid biosynthesis (n-C16:0)
   Acetoacetyl-ACP + 20 H+ + 6 Malonyl-[acyl-carrier protein] + 14 NADPH → 6 Acyl carrier protein + 6 CO2 + 7 H2O + 14 NADP+ + Palmitoyl-ACP (n-C16:0ACP)  (cytosol)

43. Acetyl-CoA ACP transacylase, EC 2.3.1.86
   Acyl carrier protein + Acetyl-CoA ⇌ Acetyl-ACP + CoA  (cytosol)

44. Beta-ketoacyl-ACP synthase, EC 2.3.1.86
   Acetyl-ACP + H+ + Malonyl-[acyl-carrier protein] → Acyl carrier protein + Acetoacetyl-ACP + CO2  (cytosol)
   Genes: WP_078326346.1

45. Acetyl-CoA C-acyltransferase (decanoyl-CoA) (r), EC 2.3.1.9
   3-Oxododecanoyl-CoA + CoA → Acetyl-CoA + Decanoyl-CoA (n-C10:0CoA)  (cytosol)
   Genes: WP_078323836.1 or WP_078324995.1 or WP_078325111.1

46. 3-hydroxyacyl-CoA dehydrogenase (3-oxododecanoyl-CoA), EC 1.1.1.35
   3-Oxododecanoyl-CoA + H+ + NADH ⇌ (S)-3-Hydroxydodecanoyl-CoA + NAD+  (cytosol)
   Genes: WP_078324338.1 or WP_078326756.1 or WP_078327154.1

47. 3-hydroxyacyl-CoA dehydrogenase (3-oxododecanoyl-CoA), EC 1.1.1.35
   (S)-3-Hydroxydodecanoyl-CoA + NAD+ → 3-Oxododecanoyl-CoA + H+ + NADH  (cytosol)
   Genes: WP_078324338.1 or DSM43276_RS01570

48. 3-hydroxyacyl-CoA dehydrogenase (3-oxooctadecanoyl-CoA), peroxisomal, EC 1.1.1.35
   3-Oxooctadecanoyl-CoA + H+ + NADH ⇌ (S)-3-Hydroxyoctadecanoyl-CoA + NAD+  (cytosol)
   Genes: WP_078324338.1 or WP_078327154.1

49. 3-hydroxyacyl-CoA dehydrogenase (3-oxooctadecanoyl-CoA), EC 1.1.1.35
   (S)-3-Hydroxyoctadecanoyl-CoA + NAD+ → 3-Oxooctadecanoyl-CoA + H+ + NADH  (cytosol)
   Genes: WP_078324338.1

Genes: WP_078323836.1, WP_078324380.1, WP_078324678.1, WP_078324995.1, WP_078325111.1, DSM43276_RS06635, WP_078323726.1, WP_078324102.1, WP_078323188.1, DSM43276_RS16555, WP_078325107.1, WP_078325962.1, WP_078326671.1, WP_078327202.1, DSM43276_RS20035, WP_078323911.1, WP_078324139.1, DSM43276_RS03475, WP_078325352.1, WP_078327052.1, WP_078324338.1, WP_078325104.1, WP_078326756.1, WP_078327154.1, DSM43276_RS01570, WP_078326346.1, WP_078327534.1